Pathway: Riboflavin metabolism - Chryseobacterium joostei
KEGG pathway cjt00740
Organism: Chryseobacterium joostei (Prokaryotes > Bacteria > Bacteroidota > Chryseobacterium)
The steps and any description are KEGG's general ones. This genome's genes are matched to them by orthology.
Class: Metabolism > Metabolism of cofactors and vitamins

Riboflavin biosynthesis, plants and bacteria, GTP => riboflavin/FMN/FAD (module M00125, partly present):
1) GTP => 2,5-Diamino-6-(5-phospho-D-ribosylamino)pyrimidin-4(3H)-one. GTP + 4 H2O <=> Formate + 2,5-Diamino-6-(5-phospho-D-ribosylamino)pyrimidin-4(3H)-one + 2 Orthophosphate (R00425, EC 3.5.4.25). Catalysed by GTP cyclohydrolase II: ribA (EG359_04935), ribA (EG359_17655); 3,4-dihydroxy 2-butanone 4-phosphate synthase / GTP cyclohydrolase II: ribB (EG359_10680).
2) 2,5-Diamino-6-(5-phospho-D-ribosylamino)pyrimidin-4(3H)-one => 5-Amino-6-(5'-phosphoribosylamino)uracil. 2,5-Diamino-6-(5-phospho-D-ribosylamino)pyrimidin-4(3H)-one + H2O <=> 5-Amino-6-(5'-phosphoribosylamino)uracil + Ammonia (R03459, EC 3.5.4.26). Catalysed by diaminohydroxyphosphoribosylaminopyrimidine deaminase / 5-amino-6-(5-phosphoribosylamino)uracil reductase: ribD (EG359_18570).
3) 5-Amino-6-(5'-phosphoribosylamino)uracil => 5-Amino-6-(5'-phospho-D-ribitylamino)uracil. 5-Amino-6-(5'-phospho-D-ribitylamino)uracil + NADP+ <=> 5-Amino-6-(5'-phosphoribosylamino)uracil + NADPH + H+ (R03458, EC 1.1.1.193). Catalysed by diaminohydroxyphosphoribosylaminopyrimidine deaminase / 5-amino-6-(5-phosphoribosylamino)uracil reductase: ribD.
4) 5-Amino-6-(5'-phospho-D-ribitylamino)uracil => 5-Amino-6-(1-D-ribitylamino)uracil. Reaction R07280. No gene is listed for this step.
5) New starting compound: D-Ribulose 5-phosphate => L-3,4-Dihydroxybutan-2-one 4-phosphate. D-Ribulose 5-phosphate <=> L-3,4-Dihydroxybutan-2-one 4-phosphate + Formate (R07281, EC 4.1.99.12). Catalysed by 3,4-dihydroxy 2-butanone 4-phosphate synthase: ribB (EG359_11715); 3,4-dihydroxy 2-butanone 4-phosphate synthase / GTP cyclohydrolase II: ribB.
6) 5-Amino-6-(1-D-ribitylamino)uracil + L-3,4-Dihydroxybutan-2-one 4-phosphate => 6,7-Dimethyl-8-(D-ribityl)lumazine. 5-Amino-6-(1-D-ribitylamino)uracil + L-3,4-Dihydroxybutan-2-one 4-phosphate <=> 6,7-Dimethyl-8-(D-ribityl)lumazine + 2 H2O + Orthophosphate (R04457, EC 2.5.1.78). Catalysed by 6,7-dimethyl-8-ribityllumazine synthase: EG359_15425.
7) 6,7-Dimethyl-8-(D-ribityl)lumazine => Riboflavin. 2 6,7-Dimethyl-8-(D-ribityl)lumazine <=> Riboflavin + 5-Amino-6-(1-D-ribitylamino)uracil (R00066, EC 2.5.1.9). Catalysed by riboflavin synthase: EG359_12485.
8) Riboflavin => FMN. ATP + Riboflavin <=> ADP + FMN (R00549, EC 2.7.1.26). Catalysed by riboflavin kinase / FMN adenylyltransferase: EG359_03740.
9) FMN => FAD. ATP + FMN <=> Diphosphate + FAD (R00161, EC 2.7.7.2). Catalysed by riboflavin kinase / FMN adenylyltransferase: EG359_03740.
